MapMan bin: Protein biosynthesis > organelle machinery > plastidial ribosome > small ribosomal subunit proteome > component psRPS8
Species: Hordeum vulgare
Database: MapMan bin assignment (PLAZA 5.0)
Identifier: 17.7.2.2.8
Parent bin: Protein biosynthesis > organelle machinery > plastidial ribosome > small ribosomal subunit proteome

Genes assigned to this bin (2):
- Horvu_MOREX_2H01G372900
- Horvu_MOREX_Un01G079300
